Organism: Treponema bryantii. Proteins placed by automatic annotation (unreviewed entries).

Sub-pathway: 7,8-dihydroneopterin triphosphate from GTP
Step 1 of 1: GTP cyclohydrolase I (EC 3.5.4.16). Genes: folE2 (SAMN04487977_103185, A0A1H9EJ95), folE2 (SAMN04487775_105132, A0A1I3KRY4)
  GTP + H2O = 7,8-dihydroneopterin 3'-triphosphate + formate + H(+) [RHEA:17473]

Pathway: 7,8-dihydroneopterin triphosphate biosynthesis (cofactor biosynthesis) in Treponema bryantii.
